Organism: Solanum tuberosum
Source: MapMan bin assignment (Mercator4 v7, UniTato) (part 18 of 25)

Annotated, continued:
Soltu.DM.08G007810, Soltu.DM.08G007820, Soltu.DM.08G007830, Soltu.DM.08G007840, Soltu.DM.08G007850, Soltu.DM.08G007860, Soltu.DM.08G007870, Soltu.DM.08G007880, Soltu.DM.08G007890, Soltu.DM.08G007900, Soltu.DM.08G007910, Soltu.DM.08G007920, Soltu.DM.08G007930, Soltu.DM.08G007940, Soltu.DM.08G007950, Soltu.DM.08G007960, Soltu.DM.08G007970, Soltu.DM.08G007980, Soltu.DM.08G008000, Soltu.DM.08G008010, Soltu.DM.08G008030, Soltu.DM.08G008040, Soltu.DM.08G008060, Soltu.DM.08G008070, Soltu.DM.08G008080,
Soltu.DM.08G008090, Soltu.DM.08G008100, Soltu.DM.08G008110, Soltu.DM.08G008120, Soltu.DM.08G008140, Soltu.DM.08G008150, Soltu.DM.08G008160, Soltu.DM.08G008170, Soltu.DM.08G008180, Soltu.DM.08G008190, Soltu.DM.08G008200, Soltu.DM.08G008210, Soltu.DM.08G008220, Soltu.DM.08G008230, Soltu.DM.08G008240, Soltu.DM.08G008250, Soltu.DM.08G008260, Soltu.DM.08G008270, Soltu.DM.08G008280, Soltu.DM.08G008290, Soltu.DM.08G008300, Soltu.DM.08G008310, Soltu.DM.08G008320, Soltu.DM.08G008330, Soltu.DM.08G008340,
Soltu.DM.08G008360, Soltu.DM.08G008370, Soltu.DM.08G008390, Soltu.DM.08G008410, Soltu.DM.08G008420, Soltu.DM.08G008430, Soltu.DM.08G008440, Soltu.DM.08G008450, Soltu.DM.08G008460, Soltu.DM.08G008490, Soltu.DM.08G008510, Soltu.DM.08G008530, Soltu.DM.08G008550, Soltu.DM.08G008560, Soltu.DM.08G008570, Soltu.DM.08G008590, Soltu.DM.08G008600, Soltu.DM.08G008610, Soltu.DM.08G008630, Soltu.DM.08G008650, Soltu.DM.08G008660, Soltu.DM.08G008670, Soltu.DM.08G008690, Soltu.DM.08G008710, Soltu.DM.08G008720,
Soltu.DM.08G008730, Soltu.DM.08G008740, Soltu.DM.08G008750, Soltu.DM.08G008760, Soltu.DM.08G008770, Soltu.DM.08G008780, Soltu.DM.08G008800, Soltu.DM.08G008820, Soltu.DM.08G008830, Soltu.DM.08G008840, Soltu.DM.08G008850, Soltu.DM.08G008860, Soltu.DM.08G008870, Soltu.DM.08G008890, Soltu.DM.08G008900, Soltu.DM.08G008910, Soltu.DM.08G008920, Soltu.DM.08G008930, Soltu.DM.08G008950, Soltu.DM.08G008960, Soltu.DM.08G008970, Soltu.DM.08G008980, Soltu.DM.08G008990, Soltu.DM.08G009000, Soltu.DM.08G009010,
Soltu.DM.08G009030, Soltu.DM.08G009040, Soltu.DM.08G009050, Soltu.DM.08G009060, Soltu.DM.08G009070, Soltu.DM.08G009090, Soltu.DM.08G009100, Soltu.DM.08G009120, Soltu.DM.08G009130, Soltu.DM.08G009140, Soltu.DM.08G009150, Soltu.DM.08G009160, Soltu.DM.08G009170, Soltu.DM.08G009180, Soltu.DM.08G009190, Soltu.DM.08G009200, Soltu.DM.08G009220, Soltu.DM.08G009240, Soltu.DM.08G009250, Soltu.DM.08G009260, Soltu.DM.08G009270, Soltu.DM.08G009280, Soltu.DM.08G009290, Soltu.DM.08G009300, Soltu.DM.08G009310,
Soltu.DM.08G009330, Soltu.DM.08G009340, Soltu.DM.08G009360, Soltu.DM.08G009370, Soltu.DM.08G009380, Soltu.DM.08G009390, Soltu.DM.08G009400, Soltu.DM.08G009410, Soltu.DM.08G009420, Soltu.DM.08G009430, Soltu.DM.08G009440, Soltu.DM.08G009450, Soltu.DM.08G009460, Soltu.DM.08G009470, Soltu.DM.08G009480, Soltu.DM.08G009490, Soltu.DM.08G009510, Soltu.DM.08G009520, Soltu.DM.08G009530, Soltu.DM.08G009540, Soltu.DM.08G009560, Soltu.DM.08G009570, Soltu.DM.08G009590, Soltu.DM.08G009600, Soltu.DM.08G009610,
Soltu.DM.08G009620, Soltu.DM.08G009630, Soltu.DM.08G009640, Soltu.DM.08G009650, Soltu.DM.08G009660, Soltu.DM.08G009670, Soltu.DM.08G009680, Soltu.DM.08G009700, Soltu.DM.08G009710, Soltu.DM.08G009730, Soltu.DM.08G009750, Soltu.DM.08G009760, Soltu.DM.08G009780, Soltu.DM.08G009790, Soltu.DM.08G009800, Soltu.DM.08G009810, Soltu.DM.08G009820, Soltu.DM.08G009830, Soltu.DM.08G009840, Soltu.DM.08G009850, Soltu.DM.08G009860, Soltu.DM.08G009870, Soltu.DM.08G009880, Soltu.DM.08G009890, Soltu.DM.08G009900,
Soltu.DM.08G009910, Soltu.DM.08G009920, Soltu.DM.08G009940, Soltu.DM.08G009950, Soltu.DM.08G009960, Soltu.DM.08G009970, Soltu.DM.08G009990, Soltu.DM.08G010010, Soltu.DM.08G010020, Soltu.DM.08G010030, Soltu.DM.08G010040, Soltu.DM.08G010050, Soltu.DM.08G010060, Soltu.DM.08G010070, Soltu.DM.08G010080, Soltu.DM.08G010090, Soltu.DM.08G010100, Soltu.DM.08G010110, Soltu.DM.08G010120, Soltu.DM.08G010130, Soltu.DM.08G010150, Soltu.DM.08G010160, Soltu.DM.08G010170, Soltu.DM.08G010190, Soltu.DM.08G010210,
Soltu.DM.08G010230, Soltu.DM.08G010280, Soltu.DM.08G010290, Soltu.DM.08G010300, Soltu.DM.08G010310, Soltu.DM.08G010330, Soltu.DM.08G010340, Soltu.DM.08G010360, Soltu.DM.08G010370, Soltu.DM.08G010380, Soltu.DM.08G010390, Soltu.DM.08G010400, Soltu.DM.08G010410, Soltu.DM.08G010420, Soltu.DM.08G010430, Soltu.DM.08G010450, Soltu.DM.08G010460, Soltu.DM.08G010470, Soltu.DM.08G010490, Soltu.DM.08G010500, Soltu.DM.08G010510, Soltu.DM.08G010520, Soltu.DM.08G010530, Soltu.DM.08G010540, Soltu.DM.08G010570,
Soltu.DM.08G010580, Soltu.DM.08G010590, Soltu.DM.08G010600, Soltu.DM.08G010610, Soltu.DM.08G010620, Soltu.DM.08G010630, Soltu.DM.08G010640, Soltu.DM.08G010650, Soltu.DM.08G010660, Soltu.DM.08G010670, Soltu.DM.08G010680, Soltu.DM.08G010690, Soltu.DM.08G010700, Soltu.DM.08G010710, Soltu.DM.08G010720, Soltu.DM.08G010730, Soltu.DM.08G010740, Soltu.DM.08G010750, Soltu.DM.08G010760, Soltu.DM.08G010770, Soltu.DM.08G010780, Soltu.DM.08G010790, Soltu.DM.08G010800, Soltu.DM.08G010810, Soltu.DM.08G010820,
Soltu.DM.08G010830, Soltu.DM.08G010840, Soltu.DM.08G010860, Soltu.DM.08G010870, Soltu.DM.08G010880, Soltu.DM.08G010890, Soltu.DM.08G010940, Soltu.DM.08G010950, Soltu.DM.08G010970, Soltu.DM.08G010980, Soltu.DM.08G011010, Soltu.DM.08G011020, Soltu.DM.08G011030, Soltu.DM.08G011040, Soltu.DM.08G011050, Soltu.DM.08G011060, Soltu.DM.08G011070, Soltu.DM.08G011080, Soltu.DM.08G011090, Soltu.DM.08G011100, Soltu.DM.08G011120, Soltu.DM.08G011130, Soltu.DM.08G011140, Soltu.DM.08G011150, Soltu.DM.08G011160,
Soltu.DM.08G011170, Soltu.DM.08G011190, Soltu.DM.08G011200, Soltu.DM.08G011210, Soltu.DM.08G011220, Soltu.DM.08G011230, Soltu.DM.08G011240, Soltu.DM.08G011250, Soltu.DM.08G011260, Soltu.DM.08G011280, Soltu.DM.08G011290, Soltu.DM.08G011300, Soltu.DM.08G011320, Soltu.DM.08G011340, Soltu.DM.08G011350, Soltu.DM.08G011360, Soltu.DM.08G011380, Soltu.DM.08G011390, Soltu.DM.08G011400, Soltu.DM.08G011410, Soltu.DM.08G011420, Soltu.DM.08G011430, Soltu.DM.08G011450, Soltu.DM.08G011460, Soltu.DM.08G011480,
Soltu.DM.08G011490, Soltu.DM.08G011530, Soltu.DM.08G011540, Soltu.DM.08G011550, Soltu.DM.08G011560, Soltu.DM.08G011570, Soltu.DM.08G011590, Soltu.DM.08G011600, Soltu.DM.08G011630, Soltu.DM.08G011660, Soltu.DM.08G011670, Soltu.DM.08G011680, Soltu.DM.08G011690, Soltu.DM.08G011700, Soltu.DM.08G011750, Soltu.DM.08G011760, Soltu.DM.08G011770, Soltu.DM.08G011780, Soltu.DM.08G011790, Soltu.DM.08G011800, Soltu.DM.08G011820, Soltu.DM.08G011850, Soltu.DM.08G011860, Soltu.DM.08G011870, Soltu.DM.08G011880,
Soltu.DM.08G011900, Soltu.DM.08G011910, Soltu.DM.08G011920, Soltu.DM.08G011930, Soltu.DM.08G011940, Soltu.DM.08G011950, Soltu.DM.08G011960, Soltu.DM.08G011990, Soltu.DM.08G012000, Soltu.DM.08G012020, Soltu.DM.08G012040, Soltu.DM.08G012050, Soltu.DM.08G012060, Soltu.DM.08G012070, Soltu.DM.08G012100, Soltu.DM.08G012110, Soltu.DM.08G012120, Soltu.DM.08G012130, Soltu.DM.08G012140, Soltu.DM.08G012150, Soltu.DM.08G012160, Soltu.DM.08G012170, Soltu.DM.08G012180, Soltu.DM.08G012190, Soltu.DM.08G012210,
Soltu.DM.08G012220, Soltu.DM.08G012230, Soltu.DM.08G012250, Soltu.DM.08G012270, Soltu.DM.08G012290, Soltu.DM.08G012300, Soltu.DM.08G012320, Soltu.DM.08G012340, Soltu.DM.08G012350, Soltu.DM.08G012370, Soltu.DM.08G012400, Soltu.DM.08G012410, Soltu.DM.08G012420, Soltu.DM.08G012430, Soltu.DM.08G012440, Soltu.DM.08G012450, Soltu.DM.08G012470, Soltu.DM.08G012490, Soltu.DM.08G012500, Soltu.DM.08G012510, Soltu.DM.08G012520, Soltu.DM.08G012530, Soltu.DM.08G012540, Soltu.DM.08G012570, Soltu.DM.08G012590,
Soltu.DM.08G012610, Soltu.DM.08G012620, Soltu.DM.08G012630, Soltu.DM.08G012640, Soltu.DM.08G012650, Soltu.DM.08G012660, Soltu.DM.08G012680, Soltu.DM.08G012690, Soltu.DM.08G012730, Soltu.DM.08G012740, Soltu.DM.08G012750, Soltu.DM.08G012760, Soltu.DM.08G012770, Soltu.DM.08G012790, Soltu.DM.08G012800, Soltu.DM.08G012810, Soltu.DM.08G012820, Soltu.DM.08G012870, Soltu.DM.08G012880, Soltu.DM.08G012890, Soltu.DM.08G012910, Soltu.DM.08G012930, Soltu.DM.08G012950, Soltu.DM.08G012970, Soltu.DM.08G012990,
Soltu.DM.08G013000, Soltu.DM.08G013020, Soltu.DM.08G013030, Soltu.DM.08G013040, Soltu.DM.08G013060, Soltu.DM.08G013070, Soltu.DM.08G013100, Soltu.DM.08G013110, Soltu.DM.08G013120, Soltu.DM.08G013140, Soltu.DM.08G013180, Soltu.DM.08G013190, Soltu.DM.08G013200, Soltu.DM.08G013210, Soltu.DM.08G013240, Soltu.DM.08G013260, Soltu.DM.08G013270, Soltu.DM.08G013280, Soltu.DM.08G013310, Soltu.DM.08G013320, Soltu.DM.08G013330, Soltu.DM.08G013340, Soltu.DM.08G013370, Soltu.DM.08G013380, Soltu.DM.08G013390,
Soltu.DM.08G013410, Soltu.DM.08G013430, Soltu.DM.08G013450, Soltu.DM.08G013460, Soltu.DM.08G013480, Soltu.DM.08G013490, Soltu.DM.08G013500, Soltu.DM.08G013510, Soltu.DM.08G013520, Soltu.DM.08G013570, Soltu.DM.08G013600, Soltu.DM.08G013610, Soltu.DM.08G013620, Soltu.DM.08G013660, Soltu.DM.08G013670, Soltu.DM.08G013680, Soltu.DM.08G013690, Soltu.DM.08G013700, Soltu.DM.08G013710, Soltu.DM.08G013770, Soltu.DM.08G013780, Soltu.DM.08G013830, Soltu.DM.08G013850, Soltu.DM.08G013870, Soltu.DM.08G013900,
Soltu.DM.08G013910, Soltu.DM.08G013920, Soltu.DM.08G013960, Soltu.DM.08G013970, Soltu.DM.08G013980, Soltu.DM.08G013990, Soltu.DM.08G014000, Soltu.DM.08G014010, Soltu.DM.08G014020, Soltu.DM.08G014040, Soltu.DM.08G014060, Soltu.DM.08G014080, Soltu.DM.08G014090, Soltu.DM.08G014100, Soltu.DM.08G014130, Soltu.DM.08G014140, Soltu.DM.08G014150, Soltu.DM.08G014190, Soltu.DM.08G014200, Soltu.DM.08G014230, Soltu.DM.08G014240, Soltu.DM.08G014260, Soltu.DM.08G014290, Soltu.DM.08G014310, Soltu.DM.08G014320,
Soltu.DM.08G014340, Soltu.DM.08G014390, Soltu.DM.08G014400, Soltu.DM.08G014420, Soltu.DM.08G014430, Soltu.DM.08G014440, Soltu.DM.08G014450, Soltu.DM.08G014460, Soltu.DM.08G014470, Soltu.DM.08G014480, Soltu.DM.08G014490, Soltu.DM.08G014500, Soltu.DM.08G014510, Soltu.DM.08G014520, Soltu.DM.08G014560, Soltu.DM.08G014580, Soltu.DM.08G014650, Soltu.DM.08G014660, Soltu.DM.08G014670, Soltu.DM.08G014680, Soltu.DM.08G014690, Soltu.DM.08G014700, Soltu.DM.08G014750, Soltu.DM.08G014760, Soltu.DM.08G014770,
Soltu.DM.08G014780, Soltu.DM.08G014800, Soltu.DM.08G014840, Soltu.DM.08G014870, Soltu.DM.08G014890, Soltu.DM.08G014910, Soltu.DM.08G014920, Soltu.DM.08G014940, Soltu.DM.08G014950, Soltu.DM.08G014980, Soltu.DM.08G014990, Soltu.DM.08G015000, Soltu.DM.08G015030, Soltu.DM.08G015050, Soltu.DM.08G015060, Soltu.DM.08G015070, Soltu.DM.08G015080, Soltu.DM.08G015090, Soltu.DM.08G015140, Soltu.DM.08G015160, Soltu.DM.08G015180, Soltu.DM.08G015190, Soltu.DM.08G015200, Soltu.DM.08G015210, Soltu.DM.08G015220,
Soltu.DM.08G015230, Soltu.DM.08G015240, Soltu.DM.08G015260, Soltu.DM.08G015270, Soltu.DM.08G015280, Soltu.DM.08G015310, Soltu.DM.08G015330, Soltu.DM.08G015340, Soltu.DM.08G015350, Soltu.DM.08G015380, Soltu.DM.08G015400, Soltu.DM.08G015410, Soltu.DM.08G015420, Soltu.DM.08G015480, Soltu.DM.08G015500, Soltu.DM.08G015510, Soltu.DM.08G015530, Soltu.DM.08G015550, Soltu.DM.08G015560, Soltu.DM.08G015580, Soltu.DM.08G015600, Soltu.DM.08G015620, Soltu.DM.08G015630, Soltu.DM.08G015660, Soltu.DM.08G015680,
Soltu.DM.08G015690, Soltu.DM.08G015710, Soltu.DM.08G015720, Soltu.DM.08G015740, Soltu.DM.08G015750, Soltu.DM.08G015760, Soltu.DM.08G015770, Soltu.DM.08G015780, Soltu.DM.08G015800, Soltu.DM.08G015810, Soltu.DM.08G015820, Soltu.DM.08G015840, Soltu.DM.08G015860, Soltu.DM.08G015920, Soltu.DM.08G015930, Soltu.DM.08G015940, Soltu.DM.08G015980, Soltu.DM.08G016010, Soltu.DM.08G016020, Soltu.DM.08G016060, Soltu.DM.08G016080, Soltu.DM.08G016090, Soltu.DM.08G016100, Soltu.DM.08G016110, Soltu.DM.08G016120,
Soltu.DM.08G016130, Soltu.DM.08G016140, Soltu.DM.08G016150, Soltu.DM.08G016160, Soltu.DM.08G016170, Soltu.DM.08G016180, Soltu.DM.08G016190, Soltu.DM.08G016200, Soltu.DM.08G016210, Soltu.DM.08G016220, Soltu.DM.08G016230, Soltu.DM.08G016240, Soltu.DM.08G016250, Soltu.DM.08G016260, Soltu.DM.08G016270, Soltu.DM.08G016280, Soltu.DM.08G016290, Soltu.DM.08G016300, Soltu.DM.08G016310, Soltu.DM.08G016320, Soltu.DM.08G016330, Soltu.DM.08G016340, Soltu.DM.08G016350, Soltu.DM.08G016360, Soltu.DM.08G016390,
Soltu.DM.08G016400, Soltu.DM.08G016410, Soltu.DM.08G016420, Soltu.DM.08G016430, Soltu.DM.08G016440, Soltu.DM.08G016450, Soltu.DM.08G016460, Soltu.DM.08G016470, Soltu.DM.08G016480, Soltu.DM.08G016500, Soltu.DM.08G016510, Soltu.DM.08G016520, Soltu.DM.08G016530, Soltu.DM.08G016540, Soltu.DM.08G016550, Soltu.DM.08G016560, Soltu.DM.08G016570, Soltu.DM.08G016580, Soltu.DM.08G016590, Soltu.DM.08G016600, Soltu.DM.08G016610, Soltu.DM.08G016620, Soltu.DM.08G016630, Soltu.DM.08G016640, Soltu.DM.08G016650,
Soltu.DM.08G016660, Soltu.DM.08G016670, Soltu.DM.08G016680, Soltu.DM.08G016690, Soltu.DM.08G016700, Soltu.DM.08G016750, Soltu.DM.08G016760, Soltu.DM.08G016770, Soltu.DM.08G016800, Soltu.DM.08G016810, Soltu.DM.08G016820, Soltu.DM.08G016830, Soltu.DM.08G016860, Soltu.DM.08G016870, Soltu.DM.08G016880, Soltu.DM.08G016890, Soltu.DM.08G016910, Soltu.DM.08G016920, Soltu.DM.08G016930, Soltu.DM.08G016940, Soltu.DM.08G016950, Soltu.DM.08G016960, Soltu.DM.08G017000, Soltu.DM.08G017040, Soltu.DM.08G017080,
Soltu.DM.08G017090, Soltu.DM.08G017130, Soltu.DM.08G017150, Soltu.DM.08G017160, Soltu.DM.08G017170, Soltu.DM.08G017180, Soltu.DM.08G017210, Soltu.DM.08G017220, Soltu.DM.08G017230, Soltu.DM.08G017240, Soltu.DM.08G017250, Soltu.DM.08G017260, Soltu.DM.08G017270, Soltu.DM.08G017330, Soltu.DM.08G017360, Soltu.DM.08G017420, Soltu.DM.08G017440, Soltu.DM.08G017450, Soltu.DM.08G017500, Soltu.DM.08G017530, Soltu.DM.08G017540, Soltu.DM.08G017550, Soltu.DM.08G017560, Soltu.DM.08G017580, Soltu.DM.08G017600,
Soltu.DM.08G017610, Soltu.DM.08G017620, Soltu.DM.08G017630, Soltu.DM.08G017640, Soltu.DM.08G017650, Soltu.DM.08G017660, Soltu.DM.08G017670, Soltu.DM.08G017680, Soltu.DM.08G017690, Soltu.DM.08G017700, Soltu.DM.08G017710, Soltu.DM.08G017730, Soltu.DM.08G017750, Soltu.DM.08G017760, Soltu.DM.08G017790, Soltu.DM.08G017800, Soltu.DM.08G017830, Soltu.DM.08G017850, Soltu.DM.08G017870, Soltu.DM.08G017880, Soltu.DM.08G017890, Soltu.DM.08G017900, Soltu.DM.08G017910, Soltu.DM.08G017920, Soltu.DM.08G017930,
Soltu.DM.08G017940, Soltu.DM.08G017950, Soltu.DM.08G017960, Soltu.DM.08G017980, Soltu.DM.08G018040, Soltu.DM.08G018080, Soltu.DM.08G018100, Soltu.DM.08G018110, Soltu.DM.08G018120, Soltu.DM.08G018150, Soltu.DM.08G018170, Soltu.DM.08G018180, Soltu.DM.08G018190, Soltu.DM.08G018200, Soltu.DM.08G018210, Soltu.DM.08G018220, Soltu.DM.08G018230, Soltu.DM.08G018240, Soltu.DM.08G018250, Soltu.DM.08G018260, Soltu.DM.08G018270, Soltu.DM.08G018280, Soltu.DM.08G018290, Soltu.DM.08G018300, Soltu.DM.08G018310,
Soltu.DM.08G018320, Soltu.DM.08G018370, Soltu.DM.08G018380, Soltu.DM.08G018440, Soltu.DM.08G018530, Soltu.DM.08G018540, Soltu.DM.08G018570, Soltu.DM.08G018580, Soltu.DM.08G018590, Soltu.DM.08G018600, Soltu.DM.08G018640, Soltu.DM.08G018660, Soltu.DM.08G018680, Soltu.DM.08G018710, Soltu.DM.08G018730, Soltu.DM.08G018740, Soltu.DM.08G018760, Soltu.DM.08G018770, Soltu.DM.08G018810, Soltu.DM.08G018880, Soltu.DM.08G018890, Soltu.DM.08G018920, Soltu.DM.08G018930, Soltu.DM.08G018950, Soltu.DM.08G018960,
Soltu.DM.08G018970, Soltu.DM.08G018980, Soltu.DM.08G018990, Soltu.DM.08G019000, Soltu.DM.08G019020, Soltu.DM.08G019060, Soltu.DM.08G019070, Soltu.DM.08G019080, Soltu.DM.08G019090, Soltu.DM.08G019100, Soltu.DM.08G019110, Soltu.DM.08G019120, Soltu.DM.08G019130, Soltu.DM.08G019160, Soltu.DM.08G019170, Soltu.DM.08G019180, Soltu.DM.08G019190, Soltu.DM.08G019210, Soltu.DM.08G019230, Soltu.DM.08G019240, Soltu.DM.08G019250, Soltu.DM.08G019320, Soltu.DM.08G019350, Soltu.DM.08G019360, Soltu.DM.08G019370,
Soltu.DM.08G019400, Soltu.DM.08G019410, Soltu.DM.08G019430, Soltu.DM.08G019460, Soltu.DM.08G019470, Soltu.DM.08G019480, Soltu.DM.08G019490, Soltu.DM.08G019500, Soltu.DM.08G019510, Soltu.DM.08G019520, Soltu.DM.08G019540, Soltu.DM.08G019550, Soltu.DM.08G019560, Soltu.DM.08G019570, Soltu.DM.08G019580, Soltu.DM.08G019600, Soltu.DM.08G019610, Soltu.DM.08G019620, Soltu.DM.08G019630, Soltu.DM.08G019640, Soltu.DM.08G019650, Soltu.DM.08G019660, Soltu.DM.08G019670, Soltu.DM.08G019710, Soltu.DM.08G019730,
Soltu.DM.08G019750, Soltu.DM.08G019770, Soltu.DM.08G019780, Soltu.DM.08G019810, Soltu.DM.08G019820, Soltu.DM.08G019830, Soltu.DM.08G019850, Soltu.DM.08G019860, Soltu.DM.08G019870, Soltu.DM.08G019880, Soltu.DM.08G019900, Soltu.DM.08G019910, Soltu.DM.08G019920, Soltu.DM.08G019930, Soltu.DM.08G019940, Soltu.DM.08G019950, Soltu.DM.08G019970, Soltu.DM.08G020000, Soltu.DM.08G020010, Soltu.DM.08G020050, Soltu.DM.08G020060, Soltu.DM.08G020070, Soltu.DM.08G020080, Soltu.DM.08G020090, Soltu.DM.08G020100,
Soltu.DM.08G020110, Soltu.DM.08G020120, Soltu.DM.08G020130, Soltu.DM.08G020180, Soltu.DM.08G020190, Soltu.DM.08G020200, Soltu.DM.08G020220, Soltu.DM.08G020230, Soltu.DM.08G020270, Soltu.DM.08G020290, Soltu.DM.08G020360, Soltu.DM.08G020380, Soltu.DM.08G020400, Soltu.DM.08G020410, Soltu.DM.08G020500, Soltu.DM.08G020510, Soltu.DM.08G020520, Soltu.DM.08G020530, Soltu.DM.08G020540, Soltu.DM.08G020550, Soltu.DM.08G020560, Soltu.DM.08G020570, Soltu.DM.08G020580, Soltu.DM.08G020590, Soltu.DM.08G020600,
Soltu.DM.08G020610, Soltu.DM.08G020620, Soltu.DM.08G020640, Soltu.DM.08G020650, Soltu.DM.08G020660, Soltu.DM.08G020680, Soltu.DM.08G020690, Soltu.DM.08G020720, Soltu.DM.08G020750, Soltu.DM.08G020760, Soltu.DM.08G020770, Soltu.DM.08G020780, Soltu.DM.08G020790, Soltu.DM.08G020800, Soltu.DM.08G020810, Soltu.DM.08G020820, Soltu.DM.08G020830, Soltu.DM.08G020850, Soltu.DM.08G020860, Soltu.DM.08G020870, Soltu.DM.08G020880, Soltu.DM.08G020890, Soltu.DM.08G020910, Soltu.DM.08G020920, Soltu.DM.08G020950,
Soltu.DM.08G020970, Soltu.DM.08G020980, Soltu.DM.08G020990, Soltu.DM.08G021000, Soltu.DM.08G021010, Soltu.DM.08G021020, Soltu.DM.08G021030, Soltu.DM.08G021040, Soltu.DM.08G021050, Soltu.DM.08G021070, Soltu.DM.08G021080, Soltu.DM.08G021090, Soltu.DM.08G021100, Soltu.DM.08G021120, Soltu.DM.08G021180, Soltu.DM.08G021190, Soltu.DM.08G021220, Soltu.DM.08G021240, Soltu.DM.08G021260, Soltu.DM.08G021280, Soltu.DM.08G021320, Soltu.DM.08G021330, Soltu.DM.08G021340, Soltu.DM.08G021370, Soltu.DM.08G021400,
Soltu.DM.08G021410, Soltu.DM.08G021450, Soltu.DM.08G021460, Soltu.DM.08G021490, Soltu.DM.08G021530, Soltu.DM.08G021540, Soltu.DM.08G021550, Soltu.DM.08G021560, Soltu.DM.08G021570, Soltu.DM.08G021580, Soltu.DM.08G021590, Soltu.DM.08G021600, Soltu.DM.08G021610, Soltu.DM.08G021620, Soltu.DM.08G021630, Soltu.DM.08G021640, Soltu.DM.08G021650, Soltu.DM.08G021660, Soltu.DM.08G021670, Soltu.DM.08G021680, Soltu.DM.08G021690, Soltu.DM.08G021700, Soltu.DM.08G021710, Soltu.DM.08G021720, Soltu.DM.08G021730,
Soltu.DM.08G021770, Soltu.DM.08G021820, Soltu.DM.08G021830, Soltu.DM.08G021900, Soltu.DM.08G021920, Soltu.DM.08G021930, Soltu.DM.08G021950, Soltu.DM.08G022040, Soltu.DM.08G022090, Soltu.DM.08G022160, Soltu.DM.08G022170, Soltu.DM.08G022180, Soltu.DM.08G022210, Soltu.DM.08G022230, Soltu.DM.08G022240, Soltu.DM.08G022250, Soltu.DM.08G022280, Soltu.DM.08G022310, Soltu.DM.08G022330, Soltu.DM.08G022340, Soltu.DM.08G022350, Soltu.DM.08G022400, Soltu.DM.08G022470, Soltu.DM.08G022510, Soltu.DM.08G022520,
Soltu.DM.08G022540, Soltu.DM.08G022560, Soltu.DM.08G022570, Soltu.DM.08G022590, Soltu.DM.08G022600, Soltu.DM.08G022620, Soltu.DM.08G022640, Soltu.DM.08G022670, Soltu.DM.08G022690, Soltu.DM.08G022700, Soltu.DM.08G022710, Soltu.DM.08G022720, Soltu.DM.08G022730, Soltu.DM.08G022740, Soltu.DM.08G022750, Soltu.DM.08G022810, Soltu.DM.08G022860, Soltu.DM.08G022880, Soltu.DM.08G022910, Soltu.DM.08G022930, Soltu.DM.08G023000, Soltu.DM.08G023010, Soltu.DM.08G023050, Soltu.DM.08G023060, Soltu.DM.08G023070,
Soltu.DM.08G023080, Soltu.DM.08G023090, Soltu.DM.08G023110, Soltu.DM.08G023120, Soltu.DM.08G023140, Soltu.DM.08G023150, Soltu.DM.08G023160, Soltu.DM.08G023190, Soltu.DM.08G023200, Soltu.DM.08G023300, Soltu.DM.08G023310, Soltu.DM.08G023350, Soltu.DM.08G023360, Soltu.DM.08G023380, Soltu.DM.08G023400, Soltu.DM.08G023430, Soltu.DM.08G023440, Soltu.DM.08G023490, Soltu.DM.08G023550, Soltu.DM.08G023560, Soltu.DM.08G023570, Soltu.DM.08G023590, Soltu.DM.08G023600, Soltu.DM.08G023610, Soltu.DM.08G023630,
Soltu.DM.08G023640, Soltu.DM.08G023650, Soltu.DM.08G023670, Soltu.DM.08G023680, Soltu.DM.08G023700, Soltu.DM.08G023710, Soltu.DM.08G023790, Soltu.DM.08G023810, Soltu.DM.08G023890, Soltu.DM.08G023910, Soltu.DM.08G023950, Soltu.DM.08G023960, Soltu.DM.08G024010, Soltu.DM.08G024030, Soltu.DM.08G024040, Soltu.DM.08G024080, Soltu.DM.08G024110, Soltu.DM.08G024120, Soltu.DM.08G024130, Soltu.DM.08G024200, Soltu.DM.08G024230, Soltu.DM.08G024240, Soltu.DM.08G024290, Soltu.DM.08G024300, Soltu.DM.08G024320,
Soltu.DM.08G024340, Soltu.DM.08G024360, Soltu.DM.08G024370, Soltu.DM.08G024380, Soltu.DM.08G024390, Soltu.DM.08G024400, Soltu.DM.08G024410, Soltu.DM.08G024420, Soltu.DM.08G024430, Soltu.DM.08G024440, Soltu.DM.08G024450, Soltu.DM.08G024460, Soltu.DM.08G024470, Soltu.DM.08G024480, Soltu.DM.08G024490, Soltu.DM.08G024500, Soltu.DM.08G024510, Soltu.DM.08G024520, Soltu.DM.08G024530, Soltu.DM.08G024540, Soltu.DM.08G024550, Soltu.DM.08G024560, Soltu.DM.08G024570, Soltu.DM.08G024580, Soltu.DM.08G024590,
Soltu.DM.08G024600, Soltu.DM.08G024610, Soltu.DM.08G024670, Soltu.DM.08G024690, Soltu.DM.08G024700, Soltu.DM.08G024710, Soltu.DM.08G024740, Soltu.DM.08G024750, Soltu.DM.08G024760, Soltu.DM.08G024770, Soltu.DM.08G024780, Soltu.DM.08G024800, Soltu.DM.08G024810, Soltu.DM.08G024860, Soltu.DM.08G024870, Soltu.DM.08G024880, Soltu.DM.08G024890, Soltu.DM.08G024920, Soltu.DM.08G024950, Soltu.DM.08G025010, Soltu.DM.08G025020, Soltu.DM.08G025030, Soltu.DM.08G025040, Soltu.DM.08G025060, Soltu.DM.08G025070,
Soltu.DM.08G025080, Soltu.DM.08G025090, Soltu.DM.08G025100, Soltu.DM.08G025110, Soltu.DM.08G025120, Soltu.DM.08G025180, Soltu.DM.08G025200, Soltu.DM.08G025210, Soltu.DM.08G025220, Soltu.DM.08G025230, Soltu.DM.08G025240, Soltu.DM.08G025250, Soltu.DM.08G025270, Soltu.DM.08G025290, Soltu.DM.08G025310, Soltu.DM.08G025320, Soltu.DM.08G025390, Soltu.DM.08G025400, Soltu.DM.08G025420, Soltu.DM.08G025430, Soltu.DM.08G025440, Soltu.DM.08G025480, Soltu.DM.08G025490, Soltu.DM.08G025500, Soltu.DM.08G025520,
Soltu.DM.08G025530, Soltu.DM.08G025540, Soltu.DM.08G025610, Soltu.DM.08G025680, Soltu.DM.08G025690, Soltu.DM.08G025730, Soltu.DM.08G025740, Soltu.DM.08G025760, Soltu.DM.08G025770, Soltu.DM.08G025780, Soltu.DM.08G025800, Soltu.DM.08G025820, Soltu.DM.08G025830, Soltu.DM.08G025890, Soltu.DM.08G025920, Soltu.DM.08G025930, Soltu.DM.08G025940, Soltu.DM.08G025950, Soltu.DM.08G025980, Soltu.DM.08G025990, Soltu.DM.08G026010, Soltu.DM.08G026020, Soltu.DM.08G026030, Soltu.DM.08G026040, Soltu.DM.08G026050,
Soltu.DM.08G026060, Soltu.DM.08G026070, Soltu.DM.08G026080, Soltu.DM.08G026090, Soltu.DM.08G026100, Soltu.DM.08G026140, Soltu.DM.08G026150, Soltu.DM.08G026160, Soltu.DM.08G026170, Soltu.DM.08G026190, Soltu.DM.08G026200, Soltu.DM.08G026220, Soltu.DM.08G026230, Soltu.DM.08G026310, Soltu.DM.08G026340, Soltu.DM.08G026350, Soltu.DM.08G026380, Soltu.DM.08G026390, Soltu.DM.08G026400, Soltu.DM.08G026410, Soltu.DM.08G026420, Soltu.DM.08G026430, Soltu.DM.08G026440, Soltu.DM.08G026450, Soltu.DM.08G026460,
Soltu.DM.08G026470, Soltu.DM.08G026480, Soltu.DM.08G026490, Soltu.DM.08G026500, Soltu.DM.08G026510, Soltu.DM.08G026520, Soltu.DM.08G026530, Soltu.DM.08G026540, Soltu.DM.08G026550, Soltu.DM.08G026560, Soltu.DM.08G026570, Soltu.DM.08G026580, Soltu.DM.08G026590, Soltu.DM.08G026600, Soltu.DM.08G026610, Soltu.DM.08G026620, Soltu.DM.08G026630, Soltu.DM.08G026640, Soltu.DM.08G026650, Soltu.DM.08G026660, Soltu.DM.08G026670, Soltu.DM.08G026730, Soltu.DM.08G026770, Soltu.DM.08G026830, Soltu.DM.08G026840,
Soltu.DM.08G026870, Soltu.DM.08G026880, Soltu.DM.08G026910, Soltu.DM.08G026930, Soltu.DM.08G026940, Soltu.DM.08G027030, Soltu.DM.08G027100, Soltu.DM.08G027120, Soltu.DM.08G027170, Soltu.DM.08G027180, Soltu.DM.08G027200, Soltu.DM.08G027210, Soltu.DM.08G027240, Soltu.DM.08G027260, Soltu.DM.08G027270, Soltu.DM.08G027280, Soltu.DM.08G027290, Soltu.DM.08G027300, Soltu.DM.08G027310, Soltu.DM.08G027320, Soltu.DM.08G027330, Soltu.DM.08G027340, Soltu.DM.08G027350, Soltu.DM.08G027370, Soltu.DM.08G027380,
Soltu.DM.08G027390, Soltu.DM.08G027400, Soltu.DM.08G027410, Soltu.DM.08G027420, Soltu.DM.08G027430, Soltu.DM.08G027440, Soltu.DM.08G027450, Soltu.DM.08G027460, Soltu.DM.08G027470, Soltu.DM.08G027480, Soltu.DM.08G027490, Soltu.DM.08G027500, Soltu.DM.08G027510, Soltu.DM.08G027520, Soltu.DM.08G027530, Soltu.DM.08G027540, Soltu.DM.08G027550, Soltu.DM.08G027570, Soltu.DM.08G027590, Soltu.DM.08G027660, Soltu.DM.08G027670, Soltu.DM.08G027690, Soltu.DM.08G027700, Soltu.DM.08G027710, Soltu.DM.08G027720,
Soltu.DM.08G027730, Soltu.DM.08G027740, Soltu.DM.08G027750, Soltu.DM.08G027810, Soltu.DM.08G027830, Soltu.DM.08G027860, Soltu.DM.08G027890, Soltu.DM.08G027930, Soltu.DM.08G027960, Soltu.DM.08G027990, Soltu.DM.08G028010, Soltu.DM.08G028100, Soltu.DM.08G028110, Soltu.DM.08G028140, Soltu.DM.08G028170, Soltu.DM.08G028190, Soltu.DM.08G028200, Soltu.DM.08G028210, Soltu.DM.08G028260, Soltu.DM.08G028270, Soltu.DM.08G028340, Soltu.DM.08G028360, Soltu.DM.08G028380, Soltu.DM.08G028390, Soltu.DM.08G028400,
Soltu.DM.08G028410, Soltu.DM.08G028420, Soltu.DM.08G028430, Soltu.DM.08G028450, Soltu.DM.08G028460, Soltu.DM.08G028480, Soltu.DM.08G028500, Soltu.DM.08G028570, Soltu.DM.08G028590, Soltu.DM.08G028700, Soltu.DM.08G028710, Soltu.DM.08G028740, Soltu.DM.08G028750, Soltu.DM.08G028770, Soltu.DM.08G028780, Soltu.DM.08G028830, Soltu.DM.08G028860, Soltu.DM.08G028870, Soltu.DM.08G028880, Soltu.DM.08G028890, Soltu.DM.08G028920, Soltu.DM.08G028940, Soltu.DM.08G028950, Soltu.DM.08G028980, Soltu.DM.08G029000,
Soltu.DM.08G029010, Soltu.DM.08G029050, Soltu.DM.08G029060, Soltu.DM.08G029080, Soltu.DM.08G029090, Soltu.DM.08G029100, Soltu.DM.08G029110, Soltu.DM.08G029120, Soltu.DM.08G029130, Soltu.DM.08G029140, Soltu.DM.08G029150, Soltu.DM.08G029170, Soltu.DM.08G029180, Soltu.DM.08G029190, Soltu.DM.08G029200, Soltu.DM.08G029210, Soltu.DM.08G029220, Soltu.DM.08G029250, Soltu.DM.08G029280, Soltu.DM.08G029300, Soltu.DM.08G029320, Soltu.DM.08G029350, Soltu.DM.08G029360, Soltu.DM.08G029370, Soltu.DM.08G029380,
Soltu.DM.08G029390, Soltu.DM.08G029410, Soltu.DM.08G029420, Soltu.DM.08G029430, Soltu.DM.08G029440, Soltu.DM.08G029450, Soltu.DM.08G029480, Soltu.DM.08G029500, Soltu.DM.08G029530, Soltu.DM.08G029560, Soltu.DM.08G029570, Soltu.DM.08G029580, Soltu.DM.08G029630, Soltu.DM.08G029640, Soltu.DM.08G029650, Soltu.DM.08G029700, Soltu.DM.08G029740, Soltu.DM.08G029810, Soltu.DM.08G029840, Soltu.DM.08G029890, Soltu.DM.08G029930, Soltu.DM.08G029940, Soltu.DM.08G029950, Soltu.DM.08G029970, Soltu.DM.08G029990,
Soltu.DM.08G030000, Soltu.DM.08G030010, Soltu.DM.08G030050, Soltu.DM.08G030060, Soltu.DM.08G030080, Soltu.DM.08G030090, Soltu.DM.08G030100, Soltu.DM.08G030110, Soltu.DM.08G030130, Soltu.DM.08G030140, Soltu.DM.08G030160, Soltu.DM.08G030180, Soltu.DM.08G030190, Soltu.DM.08G030200, Soltu.DM.08G030240, Soltu.DM.08G030250, Soltu.DM.08G030270, Soltu.DM.08G030300, Soltu.DM.09G000010, Soltu.DM.09G000020, Soltu.DM.09G000030, Soltu.DM.09G000040, Soltu.DM.09G000050, Soltu.DM.09G000060, Soltu.DM.09G000070,
Soltu.DM.09G000080, Soltu.DM.09G000090, Soltu.DM.09G000100, Soltu.DM.09G000110, Soltu.DM.09G000120, Soltu.DM.09G000130, Soltu.DM.09G000140, Soltu.DM.09G000150, Soltu.DM.09G000160, Soltu.DM.09G000170, Soltu.DM.09G000180, Soltu.DM.09G000190, Soltu.DM.09G000200, Soltu.DM.09G000210, Soltu.DM.09G000230, Soltu.DM.09G000250, Soltu.DM.09G000340, Soltu.DM.09G000350, Soltu.DM.09G000360, Soltu.DM.09G000370, Soltu.DM.09G000400, Soltu.DM.09G000410, Soltu.DM.09G000460, Soltu.DM.09G000500, Soltu.DM.09G000510,
Soltu.DM.09G000520, Soltu.DM.09G000540, Soltu.DM.09G000590, Soltu.DM.09G000600, Soltu.DM.09G000610, Soltu.DM.09G000620, Soltu.DM.09G000640, Soltu.DM.09G000650, Soltu.DM.09G000660, Soltu.DM.09G000760, Soltu.DM.09G000770, Soltu.DM.09G000780, Soltu.DM.09G000790, Soltu.DM.09G000800, Soltu.DM.09G000830, Soltu.DM.09G000880, Soltu.DM.09G000890, Soltu.DM.09G000910, Soltu.DM.09G000920, Soltu.DM.09G000930, Soltu.DM.09G000940, Soltu.DM.09G000950, Soltu.DM.09G000960, Soltu.DM.09G000970, Soltu.DM.09G000980,
Soltu.DM.09G000990, Soltu.DM.09G001040, Soltu.DM.09G001060, Soltu.DM.09G001080, Soltu.DM.09G001090, Soltu.DM.09G001150, Soltu.DM.09G001160, Soltu.DM.09G001170, Soltu.DM.09G001180, Soltu.DM.09G001190, Soltu.DM.09G001200, Soltu.DM.09G001220, Soltu.DM.09G001230, Soltu.DM.09G001240, Soltu.DM.09G001250, Soltu.DM.09G001460, Soltu.DM.09G001480, Soltu.DM.09G001500, Soltu.DM.09G001510, Soltu.DM.09G001540, Soltu.DM.09G001560, Soltu.DM.09G001570, Soltu.DM.09G001640, Soltu.DM.09G001650, Soltu.DM.09G001660,
Soltu.DM.09G001670, Soltu.DM.09G001700, Soltu.DM.09G001720, Soltu.DM.09G001740, Soltu.DM.09G001750, Soltu.DM.09G001770, Soltu.DM.09G001830, Soltu.DM.09G001840, Soltu.DM.09G001850, Soltu.DM.09G001880, Soltu.DM.09G001910, Soltu.DM.09G001940, Soltu.DM.09G001950, Soltu.DM.09G002030, Soltu.DM.09G002040, Soltu.DM.09G002060, Soltu.DM.09G002070, Soltu.DM.09G002080, Soltu.DM.09G002190, Soltu.DM.09G002200, Soltu.DM.09G002240, Soltu.DM.09G002250, Soltu.DM.09G002260, Soltu.DM.09G002310, Soltu.DM.09G002320,
Soltu.DM.09G002350, Soltu.DM.09G002360, Soltu.DM.09G002370, Soltu.DM.09G002380, Soltu.DM.09G002390, Soltu.DM.09G002450, Soltu.DM.09G002480, Soltu.DM.09G002490, Soltu.DM.09G002500, Soltu.DM.09G002510, Soltu.DM.09G002550, Soltu.DM.09G002570, Soltu.DM.09G002590, Soltu.DM.09G002630, Soltu.DM.09G002640, Soltu.DM.09G002680, Soltu.DM.09G002710, Soltu.DM.09G002720, Soltu.DM.09G002730, Soltu.DM.09G002740, Soltu.DM.09G002810, Soltu.DM.09G002830, Soltu.DM.09G002840, Soltu.DM.09G002860, Soltu.DM.09G002870,
Soltu.DM.09G002910, Soltu.DM.09G002920, Soltu.DM.09G002950, Soltu.DM.09G002980, Soltu.DM.09G003040, Soltu.DM.09G003050, Soltu.DM.09G003100, Soltu.DM.09G003110, Soltu.DM.09G003120, Soltu.DM.09G003150, Soltu.DM.09G003160, Soltu.DM.09G003170, Soltu.DM.09G003190, Soltu.DM.09G003210, Soltu.DM.09G003230, Soltu.DM.09G003250, Soltu.DM.09G003260, Soltu.DM.09G003270, Soltu.DM.09G003310, Soltu.DM.09G003340, Soltu.DM.09G003390, Soltu.DM.09G003400, Soltu.DM.09G003410, Soltu.DM.09G003420, Soltu.DM.09G003430,
Soltu.DM.09G003440, Soltu.DM.09G003450, Soltu.DM.09G003470, Soltu.DM.09G003520, Soltu.DM.09G003540, Soltu.DM.09G003560, Soltu.DM.09G003570, Soltu.DM.09G003580, Soltu.DM.09G003590, Soltu.DM.09G003600, Soltu.DM.09G003610, Soltu.DM.09G003630, Soltu.DM.09G003640, Soltu.DM.09G003670, Soltu.DM.09G003680, Soltu.DM.09G003700, Soltu.DM.09G003710, Soltu.DM.09G003790, Soltu.DM.09G003810, Soltu.DM.09G003820, Soltu.DM.09G003830, Soltu.DM.09G003850, Soltu.DM.09G003860, Soltu.DM.09G003870, Soltu.DM.09G003880

MapMan bin: not assigned
Identifier: 35
Child terms with annotated genes: not assigned > not annotated (37443)
